Oxidative phosphorylation in Methylobrevis pamukkalensis

Class: Energy metabolism. Proteins placed by automatic annotation (unreviewed entries).

Member: cytochrome-c oxidase (EC 7.1.1.9). Genes: ctaD_2 (A6302_01277, A0A1E3H506), ctaD_1 (A6302_01051, A0A1E3H5P4), A6302_00278 (A0A1E3HA48)
  4 Fe(II)-[cytochrome c] + O2 + 8 H(+)(in) = 4 Fe(III)-[cytochrome c] + 2 H2O + 4 H(+)(out) [RHEA:11436]
Other members. Genes: A6302_00277 (A0A1E3H7Q7), fixP (A6302_00281, A0A1E3H7S2)
